# O-Antigen nucleotide sugar biosynthesis - Thauera sinica
KEGG pathway thk00541
Organism: Thauera sinica (Prokaryotes > Bacteria > Betaproteobacteria > Thauera)
Derived from the reference map by orthology, which does not show that the pathway is active here.
Class: Metabolism > Glycan biosynthesis and metabolism

[dTDP-L-Rha biosynthesis, Glc-1P => dTDP-L-Rha (module M00793, complete in this genome)]
1. D-Glucose 1-phosphate => dTDP-glucose. dTTP + D-Glucose 1-phosphate <=> Diphosphate + dTDP-glucose (R02328, EC 2.7.7.24). Catalysed by glucose-1-phosphate thymidylyltransferase: rfbA (CCZ27_14045).
2. dTDP-glucose => dTDP-4-oxo-6-deoxy-D-glucose. dTDP-glucose <=> dTDP-4-oxo-6-deoxy-D-glucose + H2O (R06513, EC 4.2.1.46). Catalysed by dTDP-glucose 4,6-dehydratase: rfbB (CCZ27_14040).
3. dTDP-4-oxo-6-deoxy-D-glucose <=> dTDP-4-dehydro-beta-L-rhamnose (R06514, EC 5.1.3.13). Catalysed by dTDP-4-dehydrorhamnose 3,5-epimerase: rfbC (CCZ27_14050).
4. dTDP-4-dehydro-beta-L-rhamnose => dTDP-L-rhamnose. dTDP-L-rhamnose + NADP+ <=> dTDP-4-dehydro-beta-L-rhamnose + NADPH + H+ (R02777, EC 1.1.1.133). Catalysed by dTDP-4-dehydrorhamnose reductase: CCZ27_08650.

[UDP-L-FucNAc biosynthesis, UDP-GlcNAc => UDP-L-FucNAc (module M00923, complete in this genome)]
1. UDP-N-acetyl-alpha-D-glucosamine => UDP-2-acetamido-2,6-dideoxy-beta-L-arabino-hexos-4-ulose. UDP-N-acetyl-alpha-D-glucosamine <=> UDP-2-acetamido-2,6-dideoxy-beta-L-arabino-hexos-4-ulose + H2O (R09697, EC 4.2.1.115). Catalysed by UDP-N-acetylglucosamine 4,6-dehydratase: CCZ27_21915.
2. UDP-2-acetamido-2,6-dideoxy-beta-L-arabino-hexos-4-ulose <=> UDP-2-acetamido-2,6-dideoxy-beta-L-lyxo-4-hexulose (R12553, EC 1.1.1.367). Catalysed by UDP-2-acetamido-2,6-beta-L-arabino-hexul-4-ose reductase: CCZ27_21920.
3. UDP-2-acetamido-2,6-dideoxy-beta-L-lyxo-4-hexulose => UDP-2-acetamido-2,6-dideoxy-beta-L-talose. UDP-2-acetamido-2,6-dideoxy-beta-L-lyxo-4-hexulose + NADPH + H+ <=> UDP-2-acetamido-2,6-dideoxy-beta-L-talose + NADP+ (R12552, EC 1.1.1.367). Catalysed by UDP-2-acetamido-2,6-beta-L-arabino-hexul-4-ose reductase: CCZ27_21920.
4. UDP-2-acetamido-2,6-dideoxy-beta-L-talose <=> UDP-N-acetyl-beta-L-fucosamine (R10676, EC 5.1.3.28). Catalysed by UDP-N-acetyl-L-fucosamine synthase: CCZ27_21925.

[GDP-L-Fuc biosynthesis, GDP-Man => GDP-L-Fuc (module M01016, complete in this genome)]
1. GDP-mannose => GDP-4-dehydro-6-deoxy-D-mannose. GDP-mannose <=> GDP-4-dehydro-6-deoxy-D-mannose + H2O (R00888, EC 4.2.1.47). Catalysed by GDPmannose 4,6-dehydratase: gmd (CCZ27_11790).
2. GDP-4-dehydro-6-deoxy-D-mannose => GDP-L-fucose. GDP-L-fucose + NADP+ <=> GDP-4-dehydro-6-deoxy-D-mannose + NADPH + H+ (R05692, EC 1.1.1.271). Catalysed by GDP-L-fucose synthase: CCZ27_11785.

[ADP-LDmanHep biosynthesis, sedoheptulose-7P => ADP-LDmanHep (module M00064, partly present)]
1. Sedoheptulose 7-phosphate <=> D-glycero-beta-D-manno-Heptose 7-phosphate (R05645, EC 5.3.1.28). Catalysed by D-sedoheptulose 7-phosphate isomerase: CCZ27_01905.
2. D-glycero-beta-D-manno-Heptose 7-phosphate => D-glycero-beta-D-manno-Heptose 1,7-bisphosphate. ATP + D-glycero-beta-D-manno-Heptose 7-phosphate <=> ADP + D-glycero-beta-D-manno-Heptose 1,7-bisphosphate (R05646, EC 2.7.1.167). Catalysed by D-beta-D-heptose 7-phosphate kinase / D-beta-D-heptose 1-phosphate adenosyltransferase: rfaE1 (CCZ27_22030).
3. D-glycero-beta-D-manno-Heptose 1,7-bisphosphate => D-glycero-beta-D-manno-Heptose 1-phosphate. D-glycero-beta-D-manno-Heptose 1,7-bisphosphate + H2O <=> D-glycero-beta-D-manno-Heptose 1-phosphate + Orthophosphate (R05647, EC 3.1.3.82). Catalysed by D-glycero-D-manno-heptose 1,7-bisphosphate phosphatase: CCZ27_00680.
4. D-glycero-beta-D-manno-Heptose 1-phosphate => ADP-D-glycero-beta-D-manno-heptose. ATP + D-glycero-beta-D-manno-Heptose 1-phosphate <=> Diphosphate + ADP-D-glycero-beta-D-manno-heptose (R05644, EC 2.7.7.70). Catalysed by D-beta-D-heptose 7-phosphate kinase / D-beta-D-heptose 1-phosphate adenosyltransferase: rfaE1; D-glycero-beta-D-manno-heptose 1-phosphate adenylyltransferase: rfaE2 (CCZ27_01465).
5. ADP-D-glycero-beta-D-manno-heptose => ADP-L-glycero-beta-D-manno-heptose. Reaction R05176. No gene is listed for this step.

[CMP-KDO biosynthesis, ribulose-5P => CMP-KDO (module M00063, partly present)]
1. D-Ribulose 5-phosphate <=> D-Arabinose 5-phosphate. D-Arabinose 5-phosphate <=> D-Ribulose 5-phosphate (R01530, EC 5.3.1.13). Catalysed by arabinose-5-phosphate isomerase: CCZ27_00710.
2. D-Arabinose 5-phosphate => 3-Deoxy-D-manno-octulosonate 8-phosphate. 3-Deoxy-D-manno-octulosonate 8-phosphate + Orthophosphate <=> Phosphoenolpyruvate + D-Arabinose 5-phosphate + H2O (R03254, EC 2.5.1.55). Catalysed by 2-dehydro-3-deoxyphosphooctonate aldolase (KDO 8-P synthase): CCZ27_05975.
3. 3-Deoxy-D-manno-octulosonate 8-phosphate => 3-Deoxy-D-manno-octulosonate. Reaction R03350. No gene is listed for this step.
4. 3-Deoxy-D-manno-octulosonate => CMP-3-deoxy-D-manno-octulosonate. CTP + 3-Deoxy-D-manno-octulosonate <=> Diphosphate + CMP-3-deoxy-D-manno-octulosonate (R03351, EC 2.7.7.38). Catalysed by 3-deoxy-manno-octulosonate cytidylyltransferase (CMP-KDO synthetase): CCZ27_12090.

[GDP-DDmanHep biosynthesis, sedoheptulose-7P => GDP-DDmanHep (module M01028, partly present)]
1. Sedoheptulose 7-phosphate <=> D-glycero-alpha-D-manno-Heptose 7-phosphate (R09769, EC 5.3.1.28). Catalysed by D-sedoheptulose 7-phosphate isomerase: CCZ27_01905.
2. D-glycero-alpha-D-manno-Heptose 7-phosphate => D-glycero-alpha-D-manno-Heptose 1,7-bisphosphate. Reaction R09770. No gene is listed for this step.
3. D-glycero-alpha-D-manno-Heptose 1,7-bisphosphate => D-glycero-alpha-D-manno-Heptose 1-phosphate. D-glycero-alpha-D-manno-Heptose 1,7-bisphosphate + H2O <=> D-glycero-alpha-D-manno-Heptose 1-phosphate + Orthophosphate (R09771, EC 3.1.3.83). Catalysed by D-glycero-D-manno-heptose 1,7-bisphosphate phosphatase: CCZ27_00680.
4. D-glycero-alpha-D-manno-Heptose 1-phosphate => GDP-D-glycero-alpha-D-manno-heptose. Reaction R09772. No gene is listed for this step.

[UDP-GalNAcA biosynthesis, UDP-GlcNAc => UDP-GalNAcA (module M01036, partly present)]
1. UDP-N-acetyl-alpha-D-glucosamine => UDP-N-acetyl-2-amino-2-deoxy-D-glucuronate. UDP-N-acetyl-alpha-D-glucosamine + 2 NAD+ + H2O <=> UDP-N-acetyl-2-amino-2-deoxy-D-glucuronate + 2 NADH + 2 H+ (R00421, EC 1.1.1.136). Catalysed by UDP-N-acetyl-D-glucosamine/UDP-N-acetyl-D-galactosamine dehydrogenase: CCZ27_03185, CCZ27_11710.
2. UDP-N-acetyl-2-amino-2-deoxy-D-glucuronate <=> UDP-N-acetyl-D-galactosaminuronic acid. Reaction R08706. No gene is listed for this step.
3. From the substrate of step 1: UDP-N-acetyl-alpha-D-glucosamine => UDP-N-acetyl-D-galactosamine. Reaction R00418. No gene is listed for this step.
4. UDP-N-acetyl-D-galactosamine => UDP-N-acetyl-D-galactosaminuronic acid. UDP-N-acetyl-D-galactosamine + 2 NAD+ + H2O <=> UDP-N-acetyl-D-galactosaminuronic acid + 2 NADH + 2 H+ (R06894, EC 1.1.1.-). Catalysed by UDP-N-acetyl-D-glucosamine/UDP-N-acetyl-D-galactosamine dehydrogenase: CCZ27_03185, CCZ27_11710.

[Further reactions]
- UDP-glucose => UDP-glucuronate. UDP-glucose + H2O + 2 NAD+ <=> UDP-glucuronate + 2 NADH + 2 H+ (R00286, EC 1.1.1.22). Catalysed by UDPglucose 6-dehydrogenase: CCZ27_04765.
- CDP-4-dehydro-6-deoxy-D-glucose => CDP-4-dehydro-3,6-dideoxy-D-glucose. CDP-4-dehydro-3,6-dideoxy-D-glucose + NAD+ + H2O <=> CDP-4-dehydro-6-deoxy-D-glucose + NADH + H+ (R03391, EC 1.17.1.1). Catalysed by CDP-4-dehydro-6-deoxyglucose reductase, E3: CCZ27_22210.
- CDP-4-dehydro-6-deoxy-D-glucose => CDP-4-dehydro-3,6-dideoxy-D-glucose. CDP-4-dehydro-3,6-dideoxy-D-glucose + NADP+ + H2O <=> CDP-4-dehydro-6-deoxy-D-glucose + NADPH + H+ (R03392, EC 1.17.1.1). Catalysed by CDP-4-dehydro-6-deoxyglucose reductase, E3: CCZ27_22210.
- GDP-4-amino-4,6-dideoxy-alpha-D-mannose => GDP-4-acetamido-4,6-dideoxy-alpha-D-mannose. Acetyl-CoA + GDP-4-amino-4,6-dideoxy-alpha-D-mannose <=> CoA + GDP-4-acetamido-4,6-dideoxy-alpha-D-mannose (R10514, EC 2.3.1.227). Catalysed by GDP-perosamine N-acetyltransferase: CCZ27_21940.
- UDP-N-acetyl-alpha-D-glucosamine <=> UDP-N-acetyl-D-mannosamine (R00420, EC 5.1.3.14). Catalysed by UDP-N-acetylglucosamine 2-epimerase (non-hydrolysing): CCZ27_14225.
- D-Mannose 1-phosphate <=> GDP-mannose. GTP + D-Mannose 1-phosphate <=> Diphosphate + GDP-mannose (R00885, EC 2.7.7.13). Catalysed by mannose-1-phosphate guanylyltransferase / mannose-6-phosphate isomerase: CCZ27_08655, CCZ27_11685.
- D-Glucose 1-phosphate <=> UDP-glucose. UTP + D-Glucose 1-phosphate <=> Diphosphate + UDP-glucose (R00289, EC 2.7.7.9). Catalysed by UTP--glucose-1-phosphate uridylyltransferase: galU (CCZ27_08495); UTP---glucose-1-phosphate uridylyltransferase: CCZ27_11705.
- N-Acetyl-alpha-D-glucosamine 1-phosphate => UDP-N-acetyl-alpha-D-glucosamine. UTP + N-Acetyl-alpha-D-glucosamine 1-phosphate <=> Diphosphate + UDP-N-acetyl-alpha-D-glucosamine (R00416, EC 2.7.7.23). Catalysed by bifunctional UDP-N-acetylglucosamine pyrophosphorylase / glucosamine-1-phosphate N-acetyltransferase: glmU (CCZ27_16060).

[Modules complete in this genome]
- dTDP-L-Rha biosynthesis, Glc-1P => dTDP-L-Rha (M00793)
- UDP-L-FucNAc biosynthesis, UDP-GlcNAc => UDP-L-FucNAc (M00923)
- GDP-L-Fuc biosynthesis, GDP-Man => GDP-L-Fuc (M01016)
